Thiamine diphosphate biosynthesis in Companilactobacillus pabuli

Class: Cofactor biosynthesis. Proteins placed by automatic annotation (unreviewed entries).

Member: tRNA uracil 4-sulfurtransferase (EC 2.8.1.4). Genes: thiI (G6534_03840, A0A7L7KVE9)
  [ThiI sulfur-carrier protein]-S-sulfanyl-L-cysteine + a uridine in tRNA + 2 reduced [2Fe-2S]-[ferredoxin] + ATP + H(+) = [ThiI sulfur-carrier protein]-L-cysteine + a 4-thiouridine in tRNA + 2 oxidized [2Fe-2S]-[ferredoxin] + AMP + diphosphate [RHEA:24176]
  [ThiS sulfur-carrier protein]-C-terminal Gly-Gly-AMP + S-sulfanyl-L-cysteinyl-[cysteine desulfurase] + AH2 = [ThiS sulfur-carrier protein]-C-terminal-Gly-aminoethanethioate + L-cysteinyl-[cysteine desulfurase] + A + AMP + 2 H(+) [RHEA:43340]
